Organism: Rattus norvegicus (translated from human by orthology)
Evidence: text mining, prediction, high-throughput screens or automatic expansion of pathway diagrams; not curated as such by hand

Text-mined or predicted regulation:
- Transcription factors without a cited paper, each regulates transcription of [this gene product]: Gata2, Hnf4a, Mitf [PAZAR, DoRothEA confidence D]

Target: A6INS0
Identifier: A6INS0